EMBL GEMs Streptomyces puniciscabiei TW1S1: Folate Metabolism
Organism: Streptomyces puniciscabiei TW1S1
14 reactions and 17 genes.
The model file names no subsystems; reactions are grouped by the subsystem or pathway that their identifiers have in BiGG, VMH, KEGG or MetaCyc, so a group may be only a fragment of its pathway.

1. Glycolaldehyde dehydrogenase (GCALDD), EC 1.2.1.21
   Glycolaldehyde + H2O + NAD+ -> Glycolate + 2 H+ + NADH  (cytosol)
   Genes: WP_069779059.1 or WP_069779496.1 or WP_069782748.1 or WP_079161449.1

2. 2-amino-4-hydroxy-6-hydroxymethyldihydropteridine diphosphokinase (HPPK)
   ATP + 2 Amino 4 hydroxy 6 hydroxymethyl 7 8 dihydropteridine -> AMP + H+ + 2 Amino 4 hydroxy 6 hydroxymethyl 7 8 dihydropteridine diphosphate  (cytosol)
   Genes: WP_069779478.1

3. Dihydropteroate synthase (FOLD3), EC 2.5.1.15
   4-Aminobenzoate + 2 Amino 4 hydroxy 6 hydroxymethyl 7 8 dihydropteridine diphosphate -> Dihydropteroate + Diphosphate  (cytosol)
   Genes: WP_069778862.1 or WP_069779478.1 or WP_069783048.1

4. Aminomethyltransferase (FOMETRi), EC 2.1.2.10
   5-Formyltetrahydrofolate + H+ -> H2O + 5,10-Methenyltetrahydrofolate  (cytosol)
   Genes: WP_069778599.1

5. Methenyltetrahydrofolate cyclohydrolase (MTHFC), EC 3.5.4.9
   H2O + 5,10-Methenyltetrahydrofolate <-> 10-Formyltetrahydrofolate + H+  (cytosol)
   Genes: WP_069783042.1

6. Formyltetrahydrofolate deformylase (FTHFD), EC 3.5.1.10
   10-Formyltetrahydrofolate + H2O -> Formate + H+ + 5,6,7,8-Tetrahydrofolate  (cytosol)
   Genes: WP_069780252.1 or WP_069783050.1

7. Glycine Cleavage System (GLYCL), EC 2.1.2.10
   Glycine + NAD+ + 5,6,7,8-Tetrahydrofolate -> CO2 + 5,10-Methylenetetrahydrofolate + NADH + Ammonium  (cytosol)
   Genes: WP_069778600.1

8. Methylenetetrahydrofolate dehydrogenase (NADP) (MTHFD), EC 1.5.1.5
   5,10-Methylenetetrahydrofolate + NADP+ <-> 5,10-Methenyltetrahydrofolate + NADPH  (cytosol)
   Genes: WP_069783042.1

9. Tetrahydrofolate aminomethyltransferase (THFAT), EC 2.1.2.10
   H2O + 5,10-Methenyltetrahydrofolate -> 5-Formyltetrahydrofolate + H+  (cytosol)
   Genes: WP_069779112.1

10. 5 formethyltetrahydrofolate cyclo ligase (FTHFCL), EC 6.3.3.2
   5-Formyltetrahydrofolate + ATP -> ADP + 5,10-Methenyltetrahydrofolate + Phosphate  (cytosol)
   Genes: WP_079161458.1

11. Methylenetetrahydrofolate dehydrogenase  NAD (MTHFD2i), EC 1.5.1.15
   5,10-Methylenetetrahydrofolate + NAD+ -> 5,10-Methenyltetrahydrofolate + NADH  (cytosol)
   Genes: WP_069778370.1 or WP_069783042.1

12. 5,10-methylenetetrahydrofolate reductase (NADH) (MTHFR2), EC 1.5.1.20
   2 H+ + 5,10-Methylenetetrahydrofolate + NADH -> 5-Methyltetrahydrofolate + NAD+  (cytosol)
   Genes: WP_069781378.1

13. 5,10-methylenetetrahydrofolate reductase (NADH) (MTHFR2_1), EC 1.5.1.20
   H+ + 5,10-Methylenetetrahydrofolate + NADH -> 5-Methyltetrahydrofolate + NAD+  (cytosol)
   Genes: WP_069781378.1

14. 5 10 methylenetetrahydrofolatereductase  NADPH (MTHFR3), EC 1.5.1.20
   2 H+ + 5,10-Methylenetetrahydrofolate + NADPH -> 5-Methyltetrahydrofolate + NADP+  (cytosol)
   Genes: WP_069777840.1 or WP_069781378.1

Genes: WP_069778862.1, WP_069779478.1, WP_069783048.1, WP_069778599.1, WP_079161458.1, WP_069780252.1, WP_069783050.1, WP_069779059.1, WP_069779496.1, WP_069782748.1, WP_079161449.1, WP_069778600.1, WP_069783042.1, WP_069778370.1, WP_069781378.1, WP_069777840.1, WP_069779112.1